L-isoleucine biosynthesis in Mycolicibacterium vaccae ATCC 25954

Class: Amino-acid biosynthesis. Proteins placed by automatic annotation (unreviewed entries).

Sub-pathway: 2-oxobutanoate from L-threonine
Step 1 of 1: threonine ammonia-lyase (EC 4.3.1.19). Genes: ilvA (MVAC_19723, K0UJT4)
  L-threonine = 2-oxobutanoate + NH4(+) [RHEA:22108]

Sub-pathway: L-isoleucine from 2-oxobutanoate
Step 1 of 4: acetolactate synthase (EC 2.2.1.6). Genes: MVAC_21578 (K0UI37), MVAC_11922 (K0URX2), MVAC_20218 (K0UWB2), ilvH (MVAC_11917, K0UX12), MVAC_02781 (K0UZA5), MVAC_05902 (K0V9M2), MVAC_00010 (K0VNV3)
  2 pyruvate + H(+) = (2S)-2-acetolactate + CO2 [RHEA:25249]
Step 2 of 4: ketol-acid reductoisomerase (NADP(+)) (EC 1.1.1.86); ketol-acid reductoisomerase [NAD(P)(+)] (EC 1.1.1.383). Genes: ilvC (MVAC_11912, K0VES1)
  (2R)-2,3-dihydroxy-3-methylbutanoate + NADP(+) = (2S)-2-acetolactate + NADPH + H(+) [RHEA:22068]
  (2R,3R)-2,3-dihydroxy-3-methylpentanoate + NADP(+) = (S)-2-ethyl-2-hydroxy-3-oxobutanoate + NADPH + H(+) [RHEA:13493]
Step 3 of 4: dihydroxy-acid dehydratase (EC 4.2.1.9). Genes: MVAC_19838 (K0UPT1)
  (2R)-2,3-dihydroxy-3-methylbutanoate = 3-methyl-2-oxobutanoate + H2O [RHEA:24809]
Step 4 of 4: branched-chain-amino-acid transaminase (EC 2.6.1.42). Genes: MVAC_14993 (K0UNX9)
  L-isoleucine + 2-oxoglutarate = (S)-3-methyl-2-oxopentanoate + L-glutamate [RHEA:24801]
  L-valine + 2-oxoglutarate = 3-methyl-2-oxobutanoate + L-glutamate [RHEA:24813]
  L-leucine + 2-oxoglutarate = 4-methyl-2-oxopentanoate + L-glutamate [RHEA:18321]
